Lipoprotein biosynthesis (N-acyl transfer) in Thermotoga neapolitana DSM 4359

Class: Protein modification. Proteins placed by automatic annotation (unreviewed entries).

Member: apolipoprotein N-acyltransferase (EC 2.3.1.269). Genes: lnt (CTN_0092, B9KB72)
  N-terminal S-1,2-diacyl-sn-glyceryl-L-cysteinyl-[lipoprotein] + a glycerophospholipid = N-acyl-S-1,2-diacyl-sn-glyceryl-L-cysteinyl-[lipoprotein] + a 2-acyl-sn-glycero-3-phospholipid + H(+) [RHEA:48228]
